# Other types of O-glycan biosynthesis - Nocardioides daphniae
KEGG pathway ndp00514
Organism: Nocardioides daphniae (Prokaryotes > Bacteria > Actinomycetota > Nocardioides)
The steps and any description are KEGG's general ones. This genome's genes are matched to them by orthology.
Class: Metabolism > Glycan biosynthesis and metabolism

[Reactions]
Dolichyl phosphate D-mannose + [Protein]-L-serine <=> Dolichyl phosphate + G13027 (R07620, EC 2.4.1.109). Catalysed by dolichyl-phosphate-mannose-protein mannosyltransferase: E2C04_14595.
